Protein biosynthesis > mRNA quality control > Exon Junction complex (EJC) > peripheral components > component RNPS1
Chara braunii, MapMan bin assignment (PLAZA 5.0)

Identifier: 17.3.1.2.1
Parent bin: Protein biosynthesis > mRNA quality control > Exon Junction complex (EJC) > peripheral components

Genes assigned to this bin (1):
- CBR_g46302
